Type IV secretion system in Kushneria marisflavi SW32

Genome GCF_002157205.1 (Gammaproteobacteria); 1 of 18 orthologous groups present.

- VirJ, Type IV secretion/DNA transfer system protein VirJ (COG3946): B9H00_RS03450 (WP_086899487.1, 429 aa)
Not found in this genome: VirB1 (COG6031), VirB2 (COG3838), VirB3 (COG3702), VirB4 (COG3451), VirB5 (COG6032), VirB6 (COG3704), VirB7 (COG6033), VirB8 (COG3736), VirB9 (COG3504), VirB10 (COG2948), VirB11 (COG0630), VirD2 (COG3843), VirD4 (COG3505), TraF (COG4959), TrbD (COG5268), TrbF (COG3701), TrbL (COG3846)
